Butanoate metabolism - Helicobacter cinaedi PAGU611
KEGG pathway hcp00650
Organism: Helicobacter cinaedi PAGU611 (Prokaryotes > Bacteria > Campylobacterota > Helicobacter)
Derived from the reference map by orthology, which does not show that the pathway is active here.
Class: Metabolism > Carbohydrate metabolism

Reactions
  Succinate <=> Fumarate. Quinone + Succinate <=> Hydroquinone + Fumarate (R02164, EC 1.3.5.1). Catalysed by succinate dehydrogenase flavoprotein subunit: frdA (HCN_1823); succinate dehydrogenase cytochrome b subunit: HCN_0973; succinate dehydrogenase iron-sulfur subunit: frdB (HCN_1824); succinate dehydrogenase subunit C: frdC (HCN_1822).
  Pyruvate => (S)-2-Acetolactate. (S)-2-Acetolactate + CO2 <=> 2 Pyruvate (R00226, EC 2.2.1.6). Catalysed by acetolactate synthase I/II/III large subunit: ilvI (HCN_1727); acetolactate synthase I/III small subunit: ilvH (HCN_1726).
  Pyruvate => Acetyl-CoA. 2 Reduced ferredoxin + Acetyl-CoA + CO2 + 2 H+ <=> 2 Oxidized ferredoxin + Pyruvate + CoA (R01196, EC 1.2.7.1, 1.2.7.11). Catalysed by pyruvate ferredoxin oxidoreductase alpha subunit: porA (HCN_0380); pyruvate ferredoxin oxidoreductase beta subunit: porB (HCN_0381); pyruvate ferredoxin oxidoreductase delta subunit: porD (HCN_0379); pyruvate ferredoxin oxidoreductase gamma subunit: porG (HCN_0378); 2-oxoglutarate/2-oxoacid ferredoxin oxidoreductase subunit alpha: oorA (HCN_1586); 2-oxoglutarate/2-oxoacid ferredoxin oxidoreductase subunit beta: oorB (HCN_1587).
  (R)-3-Hydroxybutanoyl-CoA <=> Crotonoyl-CoA. (R)-3-Hydroxybutanoyl-CoA <=> Crotonoyl-CoA + H2O (R03027, EC 4.2.1.55). Catalysed by 3-hydroxybutyryl-CoA dehydratase: HCN_0958.

Compounds on the reference map, across all species
Pyruvate; Acetyl-CoA; L-Glutamate; 2-Oxoglutarate; Succinate; Succinyl-CoA; Fumarate; Methanol; Butanoyl-CoA; Acetoacetate; Acetone; Succinate semialdehyde; Butanoic acid; Acetoacetyl-CoA; 4-Aminobutanoate; (S)-3-Hydroxy-3-methylglutaryl-CoA; (R)-Malate; Diacetyl; (R)-Acetoin; Crotonoyl-CoA; 4-Hydroxybutanoic acid; (R)-3-Hydroxybutanoate; (S)-3-Hydroxybutanoyl-CoA; Maleic acid; Butanal; (S)-Acetoin; Propan-2-ol; Vinylacetyl-CoA; Glutaconyl-1-CoA; Butanoylphosphate; 2-Hydroxyglutarate; (R,R)-Butane-2,3-diol; (S,S)-Butane-2,3-diol; 2-Hydroxyglutaryl-CoA; (R)-3-Hydroxybutanoyl-CoA; (R)-3-((R)-3-Hydroxybutanoyloxy)butanoate; (S)-2-Acetolactate; 1-Butanol; Poly-beta-hydroxybutyrate; 3-Butynoate; 3-Butyn-1-al; 3-Butyn-1-ol; 4-Hydroxybutyryl-CoA; Methyl acetate; meso-2,3-Butanediol; Propane; Butane

Related pathways
  Glycolysis / Gluconeogenesis; Citrate cycle (TCA cycle); Alanine, aspartate and glutamate metabolism; Arginine and proline metabolism; Pyruvate metabolism; Vitamin B6 metabolism
